L-alanine degradation via dehydrogenase pathway in Paenibacillus typhae

Class: Amino-acid degradation. Proteins placed by automatic annotation (unreviewed entries).

Sub-pathway: NH(3) and pyruvate from L-alanine
Step 1 of 1: alanine dehydrogenase (EC 1.4.1.1). Genes: SAMN05216192_10553 (A0A1G8K6W7), SAMN05216192_17610 (A0A1G9HGX1)
  L-alanine + NAD(+) + H2O = pyruvate + NH4(+) + NADH + H(+) [RHEA:18405]
